A KEGG organism pathway
Organism: Microvirga lotononidis (Prokaryotes > Bacteria > Alphaproteobacteria > Microvirga)
Derived from the reference map by orthology, which does not show that the pathway is active here.

Genes
  nth (U0023_04870): endonuclease III [K10773; EC 3.2.2.-, 4.2.99.18]
  U0023_08395: Fe-S cluster assembly protein HesB [K10773; EC 3.2.2.-, 4.2.99.18]
  ung (U0023_05395): uracil-DNA glycosylase [K03648; EC 3.2.2.27]
  mutY (U0023_14750): A/G-specific adenine glycosylase [K03575; EC 3.2.2.31]
  mutM (U0023_07600): bifunctional DNA-formamidopyrimidine glycosylase/DNA-(apurinic or apyrimidinic site) lyase [K10563; EC 3.2.2.23, 4.2.99.18]
  U0023_05640: DNA-3-methyladenine glycosylase [K01247; EC 3.2.2.21]
  U0023_15005: DNA-3-methyladenine glycosylase I [K01246; EC 3.2.2.20]
  U0023_08775: UdgX family uracil-DNA binding protein [K21929; EC 3.2.2.27]
  U0023_14800: uracil-DNA glycosylase [K21929; EC 3.2.2.27]
  xth (U0023_08090): exodeoxyribonuclease III [K01142; EC 3.1.11.2]
  xth (U0023_18040): exodeoxyribonuclease III [K01142; EC 3.1.11.2]
  polA (U0023_07230): DNA polymerase I [K02335; EC 2.7.7.7]
  recJ (U0023_19265): single-stranded-DNA-specific exonuclease RecJ [K07462; EC 3.1.-.-]
  ligA (U0023_01990): NAD-dependent DNA ligase LigA [K01972; EC 6.5.1.2]

Name of this pathway: Base excision repair - Microvirga lotononidis
KEGG pathway mld03410
Class: Genetic Information Processing > Replication and repair

Base excision repair (BER) is the predominant DNA damage repair pathway for the processing of small base lesions, derived from oxidation and alkylation damages. BER is normally defined as DNA repair initiated by lesion-specific DNA glycosylases and completed by either of the two sub-pathways: short-patch BER where only one nucleotide is replaced and long-patch BER where 2-13 nucleotides are replaced. Each sub-pathway of BER relies on the formation of protein complexes that assemble at the site of the DNA lesion and facilitate repair in a coordinated fashion. This process of complex formation appears to provide an increase in specificity and efficiency to the BER pathway, thereby facilitating the maintenance of genome integrity by preventing the accumulation of highly toxic repair intermediates.
